Xylene degradation - Mycobacterium shinjukuense
KEGG pathway mshj00622
Organism: Mycobacterium shinjukuense (Prokaryotes > Bacteria > Actinomycetota > Mycobacterium)
Projected from a reference pathway through KEGG orthologs, so not all of it need apply to this organism.
Class: Metabolism > Xenobiotics biodegradation and metabolism

Reactions
- 2-Hydroxy-2,4-pentadienoate => 4-Hydroxy-2-oxopentanoate. 2-Hydroxy-2,4-pentadienoate + H2O <=> 4-Hydroxy-2-oxopentanoate (R02601, EC 4.2.1.80). Catalysed by 2-keto-4-pentenoate hydratase: hsaE (MSHI_39050).
- 4-Hydroxy-2-oxopentanoate => Pyruvate + Acetaldehyde. Acetaldehyde + Pyruvate <=> 4-Hydroxy-2-oxopentanoate (R00750, EC 4.1.3.39). Catalysed by 4-hydroxy 2-oxovalerate aldolase: MSHI_39070.
- Acetaldehyde <=> Acetyl-CoA. Acetaldehyde + CoA + NAD+ <=> Acetyl-CoA + NADH + H+ (R00228, EC 1.2.1.10). Catalysed by acetaldehyde dehydrogenase: mhpF (MSHI_39060).
